A KEGG organism pathway
Organism: Luteibacter rhizovicinus DSM 16549 (Prokaryotes > Bacteria > other Gammaproteobacteria > Luteibacter)
Genes are placed on KEGG's reference pathway by orthology. The organism may not use every step.

## Reactions
  Ammonia => L-Glutamine. ATP + L-Glutamate + Ammonia <=> ADP + Orthophosphate + L-Glutamine (R00253, EC 6.3.1.2). Catalysed by glutamine synthetase: BJI69_06570.
  L-Glutamate <=> Ammonia. L-Glutamate + NAD+ + H2O <=> 2-Oxoglutarate + Ammonia + NADH + H+ (R00243, EC 1.4.1.2). Catalysed by glutamate dehydrogenase: BJI69_01325.
  L-Glutamate <=> Ammonia. L-Glutamate + NADP+ + H2O <=> 2-Oxoglutarate + Ammonia + NADPH + H+ (R00248, EC 1.4.1.13). Catalysed by glutamate synthase (NADPH) large chain: BJI69_09545; glutamate synthase (NADPH) small chain: BJI69_09550.
  L-Glutamine => L-Glutamate. 2 L-Glutamate + NADP+ <=> L-Glutamine + 2-Oxoglutarate + NADPH + H+ (R00114, EC 1.4.1.13). Catalysed by glutamate synthase (NADPH) large chain: BJI69_09545; glutamate synthase (NADPH) small chain: BJI69_09550.
  CO2 => HCO3-. HCO3- + H+ <=> CO2 + H2O (R10092, EC 4.2.1.1). Catalysed by carbonic anhydrase: BJI69_14900, BJI69_15030, BJI69_18280, BJI69_15205, BJI69_19260.
  HCO3- + Cyanate => Carbamate. Cyanate + H+ + HCO3- <=> CO2 + Carbamate (R03546, EC 4.2.1.104). Catalysed by cyanate lyase: BJI69_18285.
  2-Nitropropane => Nitrite. Ethylnitronate + Oxygen + Reduced FMN <=> Acetaldehyde + Nitrite + FMN + H2O (R00025, EC 1.13.12.16). Catalysed by nitronate monooxygenase: BJI69_06880.

Name of this pathway: Nitrogen metabolism - Luteibacter rhizovicinus DSM 16549
KEGG pathway lrz00910
Class: Metabolism > Energy metabolism
